Acetoin degradation in Acidithiobacillus ferrooxidans

Class: Ketone degradation. Proteins placed by automatic annotation (unreviewed entries).

Other members. Genes: DN052_09025 (A0A2W1KPB7)
